A KEGG organism pathway
Organism: Candidatus Kinetoplastidibacterium kentomonadis (Prokaryotes > Bacteria > Betaproteobacteria > Kinetoplastidibacterium)
Derived from the reference map by orthology, which does not show that the pathway is active here.

## Reaction sequence 1
Step 1: Phosphoenolpyruvate + D-Erythrose 4-phosphate => 2-Dehydro-3-deoxy-D-arabino-heptonate 7-phosphate. Phosphoenolpyruvate + D-Erythrose 4-phosphate + H2O <=> 2-Dehydro-3-deoxy-D-arabino-heptonate 7-phosphate + Orthophosphate (R01826, EC 2.5.1.54). Catalysed by 3-deoxy-7-phosphoheptulonate synthase: aroG (CKSOR_00348).
Step 2: 2-Dehydro-3-deoxy-D-arabino-heptonate 7-phosphate => 3-Dehydroquinate. 2-Dehydro-3-deoxy-D-arabino-heptonate 7-phosphate <=> 3-Dehydroquinate + Orthophosphate (R03083, EC 4.2.3.4). Catalysed by 3-dehydroquinate synthase: aroB (CKSOR_00664).
Step 3: 3-Dehydroquinate <=> 3-Dehydroshikimate. 3-Dehydroquinate <=> 3-Dehydroshikimate + H2O (R03084, EC 4.2.1.10). Catalysed by 3-dehydroquinate dehydratase II: aroQ1 (CKSOR_00597).
Step 4: 3-Dehydroshikimate <=> Shikimate. Shikimate + NADP+ <=> 3-Dehydroshikimate + NADPH + H+ (R02413, EC 1.1.1.25). Catalysed by shikimate dehydrogenase: aroE (CKSOR_00599).
Step 5: Shikimate => Shikimate 3-phosphate. ATP + Shikimate <=> ADP + Shikimate 3-phosphate (R02412, EC 2.7.1.71). Catalysed by shikimate kinase: aroK (CKSOR_00665); shikimate kinase / 3-dehydroquinate synthase: aroB.
Step 6: Shikimate 3-phosphate <=> 5-O-(1-Carboxyvinyl)-3-phosphoshikimate. Phosphoenolpyruvate + Shikimate 3-phosphate <=> Orthophosphate + 5-O-(1-Carboxyvinyl)-3-phosphoshikimate (R03460, EC 2.5.1.19). Catalysed by 3-phosphoshikimate 1-carboxyvinyltransferase: aroA (CKSOR_00411).
Step 7: 5-O-(1-Carboxyvinyl)-3-phosphoshikimate => Chorismate. 5-O-(1-Carboxyvinyl)-3-phosphoshikimate <=> Chorismate + Orthophosphate (R01714, EC 4.2.3.5). Catalysed by chorismate synthase: aroC (CKSOR_00209).

## Reaction sequence 2
Step 1: Chorismate => Anthranilate. Chorismate + Ammonia <=> Anthranilate + Pyruvate + H2O (R00985, EC 4.1.3.27). Catalysed by anthranilate synthase component I: trpE (CKSOR_00042); anthranilate synthase component II: trpG (CKSOR_00041). Alternatively: Chorismate + L-Glutamine <=> Anthranilate + Pyruvate + L-Glutamate (R00986, EC 4.1.3.27). Catalysed by anthranilate synthase component I: trpE; anthranilate synthase component II: trpG.
Step 2: Anthranilate <=> N-(5-Phospho-D-ribosyl)anthranilate. N-(5-Phospho-D-ribosyl)anthranilate + Diphosphate <=> Anthranilate + 5-Phospho-alpha-D-ribose 1-diphosphate (R01073, EC 2.4.2.18). Catalysed by anthranilate phosphoribosyltransferase: trpD (CKSOR_00040).
Step 3: N-(5-Phospho-D-ribosyl)anthranilate <=> 1-(2-Carboxyphenylamino)-1-deoxy-D-ribulose 5-phosphate (R03509, EC 5.3.1.24). Catalysed by phosphoribosylanthranilate isomerase: trpF (CKSOR_00215).
Step 4: 1-(2-Carboxyphenylamino)-1-deoxy-D-ribulose 5-phosphate <=> Indoleglycerol phosphate. 1-(2-Carboxyphenylamino)-1-deoxy-D-ribulose 5-phosphate <=> Indoleglycerol phosphate + CO2 + H2O (R03508, EC 4.1.1.48). Catalysed by indole-3-glycerol phosphate synthase: trpC (CKSOR_00039).
Step 5: Indoleglycerol phosphate <=> L-Tryptophan. L-Serine + Indoleglycerol phosphate <=> L-Tryptophan + D-Glyceraldehyde 3-phosphate + H2O (R02722, EC 4.2.1.20). Catalysed by tryptophan synthase alpha chain: trpA (CKSOR_00453); tryptophan synthase beta chain: trpB (CKSOR_00454).

## Reaction sequence 3
Step 1: Chorismate <=> Prephenate (R01715, EC 5.4.99.5). Catalysed by chorismate mutase / prephenate dehydratase: pheA (CKSOR_00413).
Step 2: Prephenate => Phenylpyruvate. Prephenate <=> Phenylpyruvate + H2O + CO2 (R01373, EC 4.2.1.51). Catalysed by chorismate mutase / prephenate dehydratase: pheA.
Step 3: Phenylpyruvate <=> L-Phenylalanine. L-Phenylalanine + 2-Oxoglutarate <=> Phenylpyruvate + L-Glutamate (R00694, EC 2.6.1.57, 2.6.1.9). Catalysed by histidinol-phosphate aminotransferase: hisC (CKSOR_00372); aromatic-amino-acid transaminase: tyrB (CKSOR_00235).

## Reaction sequence 4
Step 1: Chorismate <=> Prephenate. Reaction R01715 (pheA), as in step 1 of reaction sequence 3.
Step 2: Prephenate <=> 3-(4-Hydroxyphenyl)pyruvate. Prephenate + NAD+ <=> 3-(4-Hydroxyphenyl)pyruvate + CO2 + NADH + H+ (R01728, EC 1.3.1.12). Catalysed by prephenate dehydrogenase: tyrA (CKSOR_00412).
Step 3: 3-(4-Hydroxyphenyl)pyruvate <=> L-Tyrosine. L-Tyrosine + 2-Oxoglutarate <=> 3-(4-Hydroxyphenyl)pyruvate + L-Glutamate (R00734, EC 2.6.1.57, 2.6.1.9). Catalysed by histidinol-phosphate aminotransferase: hisC; aromatic-amino-acid transaminase: tyrB.

## Further reactions
- Prephenate => L-Arogenate. Oxaloacetate + L-Arogenate <=> L-Aspartate + Prephenate (R01731, EC 2.6.1.57). Catalysed by aromatic-amino-acid transaminase: tyrB.
- L-Arogenate => L-Phenylalanine. L-Arogenate <=> L-Phenylalanine + H2O + CO2 (R00691, EC 4.2.1.51). Catalysed by chorismate mutase / prephenate dehydratase: pheA.
- Indoleglycerol phosphate <=> Indole. Indoleglycerol phosphate <=> Indole + D-Glyceraldehyde 3-phosphate (R02340, EC 4.2.1.20). Catalysed by tryptophan synthase alpha chain: trpA; tryptophan synthase beta chain: trpB.
- Indole => L-Tryptophan. L-Serine + Indole <=> L-Tryptophan + H2O (R00674, EC 4.2.1.20). Catalysed by tryptophan synthase alpha chain: trpA; tryptophan synthase beta chain: trpB.

This pathway is Phenylalanine, tyrosine and tryptophan biosynthesis - Candidatus Kinetoplastidibacterium kentomonadis.
KEGG pathway kso00400
Class: Metabolism > Amino acid metabolism

## Modules complete in this genome
- Shikimate pathway, phosphoenolpyruvate + erythrose-4P => chorismate (M00022)
- Tryptophan biosynthesis, chorismate => tryptophan (M00023)
- Phenylalanine biosynthesis, chorismate => phenylpyruvate => phenylalanine (M00024)
- Tyrosine biosynthesis, chorismate => HPP => tyrosine (M00025)
